Nucleotide Metabolism in Desulfovibrio dechloracetivorans BerOc1
Subsystem of EMBL GEMs Desulfovibrio dechloracetivorans BerOc1, a genome-scale metabolic model of Desulfovibrio dechloracetivorans BerOc1. It holds 6 reactions and 7 genes.
The model file names no subsystems; reactions are grouped by the subsystem or pathway that their identifiers have in BiGG, VMH, KEGG or MetaCyc, so a group may be only a fragment of its pathway.

- AMP + Inorganic triphosphate <-> ADP + Diphosphate in the cytosol. Adenylate kinase (Inorganic triphosphate) (EC 2.7.4.3), encoded by WP_071547413.1.
- CMP + H+ + H2O -> Ammonium + UMP in the cytosol. CMP deaminase (EC 3.5.4.12), encoded by WP_071544849.1.
- ATP + Ammonium + UTP -> ADP + CTP + 2 H+ + Phosphate in the cytosol. CTP synthase  NH3 (EC 6.3.4.2), encoded by WP_071543733.1 or WP_084641615.1.
- H+ + H2O + 5-Methylcytosine <-> Ammonium + Thymine in the cytosol. 5-Methylcytosine aminohydrolase (EC 3.5.4.1), encoded by WP_084641062.1.
- NADP+ -> NMN + 3',5'-cyclic adenosine monophosphate-2'-phosphate in the cytosol. Nicotinamide adenine dinucleotide phosphate cyclase, encoded by WP_071546990.1 or WP_084641063.1.
- H2O + 3',5'-cyclic adenosine monophosphate-2'-phosphate -> CAMP + H+ + Phosphate in the cytosol. 3',5'-cyclic adenylate-2'-phosphate 2'-phosphatase, no gene assigned.